Prescottella equi JID03-27

Carbohydrate-active enzymes of this genome, by CAZy family (locus or protein name [GenBank protein]).
Taxonomy ID: 43767
Lineage: cellular organisms; Bacteria; Bacillati; Actinomycetota; Actinomycetes; Mycobacteriales; Nocardiaceae; Prescottella
Glycoside Hydrolases (GH) in 41 proteins; GlycosylTransferases (GT) in 54 proteins; Carbohydrate Esterases (CE) in 5 proteins; Carbohydrate-Binding Modules (CBM) in 4 proteins

GH1
  RE0327_21210 [BCN73522.1]
  RE0327_27320 [BCN74133.1]
GH3
  RE0327_10980 [BCN72499.1]
  RE0327_41720 [BCN75573.1]
GH5
  RE0327_38950 [BCN75296.1]
  RE0327_11250 [BCN72526.1]
  RE0327_14310 [BCN72832.1]
GH13
  RE0327_27920 (TreY) [BCN74193.1]
  RE0327_18280 (GlgE) [BCN73229.1]
  RE0327_30690 [BCN74470.1]
GH15
  RE0327_07020 [BCN72103.1]
  RE0327_30070 [BCN74408.1]
GH19
  RE0327_23430 [BCN73744.1]
GH23
  RE0327_48330 [BCN76234.1]
  RE0327_48070 [BCN76208.1]
GH25
  RE0327_47330 [BCN76134.1]
GH26
  RE0327_06140 [BCN72015.1]
GH43
  RE0327_13930 [BCN72794.1]
GH57
  RE0327_32250 [BCN74626.1]
GH63
  RE0327_47340 [BCN76135.1]
GH65
  RE0327_22310 [BCN73632.1]
  RE0327_24340 [BCN73835.1]
  RE0327_25400 [BCN73941.1]
GH76
  RE0327_40460 [BCN75447.1]
GH183
  RE0327_47640 [BCN76165.1]
  RE0327_41580 [BCN75559.1]
  RE0327_30990 [BCN74500.1]
GHnc
  RE0327_25670 [BCN73968.1]
  RE0327_38510 [BCN75252.1]
  RE0327_33140 [BCN74715.1]
  RE0327_15120 [BCN72913.1]
  RE0327_12580 (RpfB) [BCN72659.1]
  RE0327_12570 [BCN72658.1]
  RE0327_10130 [BCN72414.1]
  RE0327_14570 [BCN72858.1]
  RE0327_13260 [BCN72727.1]
  RE0327_47270 [BCN76128.1]
GHnc+CBM50
  RE0327_20510 [BCN73452.1]
GT1
  RE0327_20200 [BCN73421.1]
GT2
  RE0327_26530 [BCN74054.1]
  RE0327_36750 [BCN75076.1]
  RE0327_02350 [BCN71636.1]
  RE0327_02980 [BCN71699.1]
  RE0327_34310 [BCN74832.1]
  RE0327_06160 [BCN72017.1]
  RE0327_28460 [BCN74247.1]
  RE0327_08350 [BCN72236.1]
  RE0327_26540 [BCN74055.1]
  RE0327_02380 [BCN71639.1]
  RE0327_02400 (Glft1) [BCN71641.1]
  RE0327_26590 [BCN74060.1]
  RE0327_01850 (Glft2) [BCN71586.1]
  RE0327_09990 [BCN72400.1]
  RE0327_41310 [BCN75532.1]
  RE0327_47280 [BCN76129.1]
  RE0327_46390 [BCN76040.1]
GT4
  RE0327_28670 [BCN74268.1]
  RE0327_21280 [BCN73529.1]
  RE0327_27410 [BCN74142.1]
  RE0327_15040 [BCN72905.1]
  RE0327_32260 [BCN74627.1]
  RE0327_38530 (MshA) [BCN75254.1]
  RE0327_26560 [BCN74057.1]
  RE0327_41810 [BCN75582.1]
GT9
  RE0327_26600 [BCN74061.1]
GT20
  RE0327_10040 (Otsa_2) [BCN72405.1]
  RE0327_08060 (Otsa_1) [BCN72207.1]
GT26
  RE0327_41320 [BCN75533.1]
GT28
  RE0327_28300 (MurG) [BCN74231.1]
GT35
  RE0327_18300 [BCN73231.1]
GT39
  RE0327_12480 [BCN72649.1]
GT51
  RE0327_05120 [BCN71913.1]
  RE0327_46970 (Pona1_1) [BCN76098.1]
  RE0327_47160 (Pona1_3) [BCN76117.1]
  RE0327_47110 (Pona1_2) [BCN76112.1]
GT53
  RE0327_02010 [BCN71602.1]
  RE0327_17890 [BCN73190.1]
  RE0327_02000 [BCN71601.1]
GT81
  RE0327_14990 (GpgS) [BCN72900.1]
GT85
  RE0327_02120 (AftA) [BCN71613.1]
GT87
  RE0327_14660 (PimE) (fragment) [BCN72867.1]
  RE0327_39790 [BCN75380.1]
  RE0327_28560 [BCN74257.1]
GT89
  RE0327_01880 [BCN71589.1]
GT94
  RE0327_41360 (GumI) [BCN75537.1]
GT119
  RE0327_28310 (FtsW) [BCN74232.1]
  RE0327_03410 [BCN71742.1]
  RE0327_00250 [BCN71426.1]
  RE0327_11490 [BCN72550.1]
GTnc
  RE0327_22280 [BCN73629.1]
  RE0327_26550 [BCN74056.1]
  RE0327_27390 [BCN74140.1]
CE1
  RE0327_21330 [BCN73534.1]
  RE0327_09490 [BCN72350.1]
  RE0327_01890 [BCN71590.1]
CE14
  RE0327_14720 (MshB) [BCN72873.1]
  RE0327_13510 (McA) [BCN72752.1]
CBM48+GH13
  RE0327_27940 (TreZ) [BCN74195.1]
  RE0327_27910 [BCN74192.1]
  RE0327_18270 (GlgB) [BCN73228.1]